Biotin biosynthesis in Aureococcus anophagefferens

Class: Cofactor biosynthesis. Proteins placed by automatic annotation (unreviewed entries).

Other members. Genes: BIOA (AURANDRAFT_21799, F0Y210), BIOB (AURANDRAFT_59442, F0YJ17)
